Toll and Imd signaling pathway - Eupeodes corollae
KEGG pathway ecoe04624
Organism: Eupeodes corollae (Eukaryotes > Animals > Insects > Diptera)
Derived from the reference map by orthology, which does not show that the pathway is active here.
Class: Organismal Systems > Immune system

Insects, such as Drosophila, have evolved complex mechanisms to combat microbial infection. TOLL and IMD pathways are responsible for the immune response that functions through the production of antimicrobial peptides (AMPs). The TOLL pathway mainly detects fungi, Gram-positive bacteria and virulence factors (proteases et al.). Activation of the TOLL pathway results in degradation of Cactus and localization of Dorsal and Dif to the nucleus. On the other hand, the IMD pathway responses to Gram-negative bacteria and leads to the activation of Relish. Dorsal, Dif and Relish induce the transcriptional up-regulation of AMPs in the nucleus.

Interactions and regulation (reference wiring, genes placed by orthology):
* Key: -> activation, -| inhibition, => induced expression, =| repressed expression, --- binding, -+- dissociation, ..> indirect effect, -/- lost interaction, ... state change.
* GNBP3 -> 129939169 [MODSP]/129939170 [MODSP]
* PGRP-SA/129941156 [PGRP]/129946911 [PGRP] -> 129939169 [MODSP]/129939170 [MODSP]
* PGRP-SA/129941156 [PGRP]/129946911 [PGRP] --- 129939141 [GNBP1] group (129939141 [GNBP1], 129939143 [GNBP1], 129950677 [GNBP1], 129950957 [GNBP1])
* 129939141 [GNBP1] group -> 129939169 [MODSP]/129939170 [MODSP]
* spz5/spz -> Toll-7 group (Toll-7, 18w, Toll-6, Tollo, Tl)
* Toll-7 group -> Myd88
* pll -> cact (phosphorylation)
* cact --- 129950096 [REL]
* slmb -> cact (ubiquitination)
* 129950096 [REL] -> 129939741 [CEC] group (129939741 [CEC], 129939742 [CEC], 129940190 [CEC], 129940339 [CEC], 129941779 [CEC])
* Duox -> Hydrogen peroxide
* PGRP-LA/129946381 [PGRP-LD] -> 129945277 [PGRP-LC]/129947314 [PGRP-LC]
* 129945277 [PGRP-LC]/129947314 [PGRP-LC] -> imd
* imd -> Tak1
* Tak1 -> hep; key (phosphorylation)
* hep -> bsk (phosphorylation)
* key --- IKKbeta
* IKKbeta -> 129938559 [NFKB1]/129942416 [NFKB1] (phosphorylation)
* Mekk1 -> lic (phosphorylation)
* lic -> 129938465 [P38] (phosphorylation)
* 129938465 [P38] -> Atf-2 (phosphorylation)
* PGRP-LE --- 129945277 [PGRP-LC]/129947314 [PGRP-LC]
* eff --- Uev1A; Diap2
* Uev1A --- ben
* Diap2 --- ben
* Diap2 --- imd; 129947114 [CASP8] (ubiquitination)
* 129947114 [CASP8] -> imd
* 129947114 [CASP8] --- Fadd
* Fadd --- imd
* pirk -| PGRP-LE; 129945277 [PGRP-LC]/129947314 [PGRP-LC]; imd
* PGRP-LE -> imd
* casp -| 129938559 [NFKB1]/129942416 [NFKB1]
* 129938559 [NFKB1]/129942416 [NFKB1] -> PGRP-LB/129941153 [PGRP-LB]/129941154 [PGRP-LB]; pirk; 129952652 [DPT]; 129939741 [CEC] group

Genes:
* GNBP3 (129946082): gram-negative bacteria-binding protein 3 [K20692]
* 129939141: gram-negative bacteria-binding protein 1-like [K20697]
* 129939143: beta-1,3-glucan-binding protein-like [K20697]
* 129950677: gram-negative bacteria-binding protein 1-like [K20697]
* 129950957: beta-1,3-glucan-binding protein-like isoform X1 [K20697]
* 129941156: peptidoglycan-recognition protein SC2-like [K01446]
* 129946911: peptidoglycan-recognition protein SA-like [K01446]
* PGRP-SA (129946912): peptidoglycan-recognition protein SA [K01446]
* 129939169: modular serine protease-like [K20674; EC 3.4.21.-]
* 129939170: modular serine protease-like [K20674; EC 3.4.21.-]
* 129939595: serine protease snake-like [K20675]
* 129940102: serine protease snake-like isoform X1 [K20675]
* 129940417: serine protease snake-like [K20675]
* 129942398: serine protease snake-like [K20675]
* 129952973: serine protease snake-like [K20675]
* 129947772: serine protease persephone-like [K20671; EC 3.4.21.-]
* spz5 (129945703): protein spaetzle 5 [K20694]
* spz (129953746): protein spaetzle isoform X1 [K20694]
* Toll-7 (129939053): toll-like receptor 7 [K18809]
* 18w (129939176): toll-like receptor 7 [K18809]
* Toll-6 (129941883): toll-like receptor 6 [K18809]
* Tollo (129942068): toll-like receptor Tollo [K18809]
* Tl (129942122): protein toll [K18809]
* Myd88 (129952015): myeloid differentiation primary response protein MyD88 [K04729]
* pll (129941878): serine/threonine-protein kinase pelle [K04730; EC 2.7.11.1]
* cact (129948803): NF-kappa-B inhibitor cactus [K04734]
* 129950096: embryonic polarity protein dorsal-like isoform X1 [K09254]
* slmb (129939178): F-box/WD repeat-containing protein 11 isoform X1 [K03362]
* 129939741: cecropin-like [K20696]
* 129939742: cecropin-A2-like [K20696]
* 129940190: cecropin-1-like [K20696]
* 129940339: stomoxyn-like [K20696]
* 129941779: cecropin-2-like [K20696]
* 129941153: peptidoglycan-recognition protein SB1-like [K24076; EC 3.5.1.28]
* 129941154: peptidoglycan-recognition protein LB-like [K24076; EC 3.5.1.28]
* PGRP-LB (129941155): peptidoglycan-recognition protein LB isoform X1 [K24076; EC 3.5.1.28]
* PGRP-SB1 (129948348): peptidoglycan-recognition protein SB1 [K24096; EC 3.5.1.28]
* PGRP-LA (129946471): peptidoglycan-recognition protein LA isoform X1 [K24092]
* 129946381: peptidoglycan-recognition protein SC2 [K24093]
* PGRP-LE (129948446): peptidoglycan-recognition protein LE [K24074]
* 129945277: peptidoglycan-recognition protein LC-like [K24075]
* 129947314: peptidoglycan-recognition protein LC-like [K24075]
* pirk (129952272): uncharacterized protein LOC129952272 [K20701]
* eff (129953099): ubiquitin-conjugating enzyme E2-17 kDa [K06689; EC 2.3.2.23]
* Diap2 (129940413): death-associated inhibitor of apoptosis 2 [K16060]
* Uev1A (129944505): ubiquitin-conjugating enzyme E2 variant 2 [K10704]
* ben (129948562): ubiquitin-conjugating enzyme E2 N [K10580; EC 2.3.2.23]
* imd (129949698): protein immune deficiency [K20699]
* Fadd (129945891): fas-associated death domain protein [K02373]
* 129947114: caspase-8 [K04398; EC 3.4.22.61]
* Tak1 (129944655): mitogen-activated protein kinase kinase kinase 7 [K04427; EC 2.7.11.25]
* Mekk1 (129954248): mitogen-activated protein kinase kinase kinase 4 isoform X1 [K04428; EC 2.7.11.25]
* lic (129946260): dual specificity mitogen-activated protein kinase kinase 3 [K04432; EC 2.7.12.2]
* 129938465: mitogen-activated protein kinase p38b-like isoform X1 [K04441; EC 2.7.11.24]
* Atf-2 (129951567): cyclic AMP-dependent transcription factor ATF-7 [K04450]
* Duox (129938951): dual oxidase [K13411; EC 1.6.3.1, 1.11.1.-]
* hep (129941830): dual specificity mitogen-activated protein kinase kinase hemipterous isoform X1 [K04431; EC 2.7.12.2]
* bsk (129951673): stress-activated protein kinase JNK [K04440; EC 2.7.11.24]
* Jra (129950312): transcription factor Jra [K04448]
* kay (129941760): transcription factor kayak [K09031]
* key (129950179): NF-kappa-B essential modulator isoform X1 [K20700]
* IKKbeta (129939931): inhibitor of nuclear factor kappa-B kinase subunit beta [K07209; EC 2.7.11.10]
* 129946008: ankyrin-3-like [K09255]
* 129953386: ankyrin-3 isoform X1 [K09255]
* 129938559: nuclear factor NF-kappa-B p110 subunit-like [K02580]
* 129942416: nuclear factor NF-kappa-B p110 subunit-like [K02580]
* casp (129951931): FAS-associated factor 1 isoform X1 [K20703]
* 129952652: diptericin A-like [K20669]
